Coenzyme metabolism > tetrapyrrol biosynthesis > 5-aminolevulinic acid formation > glutamyl-tRNA reductase
Erigeron canadensis, MapMan bin assignment (PLAZA 5.0)

Identifier: 7.12.1.2
Parent bin: Coenzyme metabolism > tetrapyrrol biosynthesis > 5-aminolevulinic acid formation

Genes assigned to this bin (2):
- ECA240G1492
- ECA246G0247
